Energy Metabolism in Taylorella asinigenitalis MCE3
Subsystem of EMBL GEMs Taylorella asinigenitalis MCE3, a genome-scale metabolic model of Taylorella asinigenitalis MCE3. It holds 6 reactions and 2 genes.
The model file names no subsystems; reactions are grouped by the subsystem or pathway that their identifiers have in BiGG, VMH, KEGG or MetaCyc, so a group may be only a fragment of its pathway.

reaction | equation | compartment | EC | gene rule | PMID
Quinon:iron(III) oxidoreductase | 2 Fe3+ [extracellular space] + Ubiquinol [cytosol] => 2 Fe2+ [extracellular space] + 2 H+ [extracellular space] + Ubiquinone [cytosol] | several | - | - | -
Ferredoxin NADPH linked hydrogenase | 2 H2 + Nicotinamide adenine dinucleotide phosphate + Ferredoxin (oxidized form 4:2) <=> 3 H+ + Nicotinamide adenine dinucleotide phosphate - reduced + Ferredoxin (reduced form 4:2) | cytosol | - | - | -
NADH dehydrogenase | 3 H+ [cytosol] + Nicotinamide adenine dinucleotide - reduced [cytosol] + Ubiquinone [cytosol] => Nicotinamide adenine dinucleotide [cytosol] + 2 H+ [extracellular space] + Ubiquinol [cytosol] | several | - | WP_014111158.1 | -
Cytochrome-c oxidase (2 protons translocated) periplasm | 4 H+ [cytosol] + 0.5 O2 [cytosol] + 2 Ferrocytochrome C [cytosol] => H2O [cytosol] + 2 H+ [periplasm] + 2 Ferricytochrome c [cytosol] | several | 1.9.3.1 | - | -
Cytochrome b Cytochrome c electron transfer | Ferrocytochrome c C42H53FeN8O6S2 + Ferricytochrome c <=> Ferricytochrome b + Ferrocytochrome C | cytosol | - | WP_014111956.1 | -
Cytochrome b Menaquinone oxidoreductase | Menaquinol 8 [cytosol] + 2 Ferricytochrome b [cytosol] => Menaquinone 8 [cytosol] + 2 H+ [periplasm] + 2 Ferrocytochrome c C42H53FeN8O6S2 [cytosol] | several | - | - | -